Organism: Halobacterium bonnevillei. Proteins placed by automatic annotation (unreviewed entries).

Member: glycine hydroxymethyltransferase (EC 2.1.2.1). Genes: glyA (GRX66_18240, A0A6B0SMJ1)
  (6R)-5,10-methylene-5,6,7,8-tetrahydrofolate + glycine + H2O = (6S)-5,6,7,8-tetrahydrofolate + L-serine [RHEA:15481]
Member: formate--tetrahydrofolate ligase (EC 6.3.4.3). Genes: fhs (GRX66_03380, A0A6B0SIN4)
  (6S)-5,6,7,8-tetrahydrofolate + formate + ATP = (6R)-10-formyltetrahydrofolate + ADP + phosphate [RHEA:20221]
Member: methenyltetrahydrofolate cyclohydrolase (EC 3.5.4.9); methylenetetrahydrofolate dehydrogenase (NADP(+)) (EC 1.5.1.5). Genes: folD (GRX66_03315, A0A6B0SPW7)
  (6R)-5,10-methenyltetrahydrofolate + H2O = (6R)-10-formyltetrahydrofolate + H(+) [RHEA:23700]
  (6R)-5,10-methylene-5,6,7,8-tetrahydrofolate + NADP(+) = (6R)-5,10-methenyltetrahydrofolate + NADPH [RHEA:22812]
Other members. Genes: GRX66_03310 (A0A6B0SE24), GRX66_01310 (A0A6B0SFA8)

Pathway: tetrahydrofolate interconversion (one-carbon metabolism) in Halobacterium bonnevillei.
